Calvin cycle in Caulobacter zeae

Class: Carbohydrate biosynthesis. Proteins placed by automatic annotation (unreviewed entries).

Member: fructose-bisphosphate aldolase (EC 4.1.2.13). Genes: SGCZBJ_18470 (A0A2N5D8I3)
  beta-D-fructose 1,6-bisphosphate = D-glyceraldehyde 3-phosphate + dihydroxyacetone phosphate [RHEA:14729]
